Organism: Avicennia marina
Source: MapMan bin assignment (PLAZA 5.0)

Lectin (2):
MSTRG.9380, MSTRG.4648

Lectin (5):
MSTRG.16404, MSTRG.20385, MSTRG.27404, MSTRG.27945, MSTRG.9244

MapMan bin: Protein homeostasis > protein quality control > ER Quality Control (ERQC) machinery > calnexin/calreticulin chaperone system > CNX-CRT cycle
Identifier: 19.1.1.1.1
Parent bin: Protein homeostasis > protein quality control > ER Quality Control (ERQC) machinery > calnexin/calreticulin chaperone system
Child terms with annotated genes: Protein homeostasis > protein quality control > ER Quality Control (ERQC) machinery > calnexin/calreticulin chaperone system > CNX-CRT cycle > lectin chaperone (CNX) (2); Protein homeostasis > protein quality control > ER Quality Control (ERQC) machinery > calnexin/calreticulin chaperone system > CNX-CRT cycle > lectin chaperone (CRT) (5)
